Organism: Citrus clementina
Source: MapMan bin assignment (PLAZA 5.0)

Genes assigned to this bin (1):
- LOC18043871 (ubiquitin carboxyl-terminal hydrolase 24)

MapMan bin: Protein homeostasis > ubiquitin-proteasome system > ubiquitin-fold protein deconjugation > ubiquitin deconjugation > UBP deubiquitinase activities > deubiquitinase (UBP24)
Identifier: 19.2.3.1.1.9
Parent bin: Protein homeostasis > ubiquitin-proteasome system > ubiquitin-fold protein deconjugation > ubiquitin deconjugation > UBP deubiquitinase activities
